EMBL GEMs Methylomonas denitrificans FJG1: Inorganic Ion Transport and Metabolism
Organism: Methylomonas denitrificans FJG1
37 reactions and 34 genes.
The model file names no subsystems; reactions are grouped by the subsystem or pathway that their identifiers have in BiGG, VMH, KEGG or MetaCyc, so a group may be only a fragment of its pathway.

reaction | equation | compartment | EC | gene rule | PMID
Arsenate reductase | Arsenate + 2 Reduced glutathione -> Arsenite + Oxidized glutathione + H2O | cytosol | 1.20.4.1 | WP_036276172.1 | -
Calcium / sodium antiporter (1:1) | Calcium [cytosol] + Sodium [periplasm] <-> Sodium [cytosol] + Calcium [periplasm] | several | - | WP_062328237.1 | -
Chloride transport out via proton antiport (2:1) (periplasm) | H+ [cytosol] + 2 Chloride [periplasm] -> 2 Chloride [cytosol] + H+ [periplasm] | several | - | WP_036276688.1 | -
Cuprous Oxidase (Cu+1) | 4 Cu+ + 4 H+ + O2 -> 4 Cu2+ + 2 H2O | periplasm | 1.16.3 | WP_036273035.1 or WP_062328282.1 | -
Copper transport in via permease (no H+) | Cu2+ [periplasm] -> Cu2+ [cytosol] | several | - | WP_036274859.1 | -
Enterochelin Esterase | Enterochelin + 3 H2O -> 3 2,3-dihydroxybenzoylserine + 3 H+ | cytosol | 3.1.1 | - | -
FMNH2-dependent monooxygenase (methanesulfonate) | Reduced FMN + Methanesulfonate + O2 -> Formaldehyde + FMN + H+ + H2O + Sulfite | cytosol | 1.14.14.5 | - | -
Iron (II) transport via ABC system (periplasm) | ATP [cytosol] + H2O [cytosol] + Fe2+ [periplasm] -> ADP [cytosol] + Fe2+ [cytosol] + H+ [cytosol] + Phosphate [cytosol] | several | - | WP_036272452.1 | -
Iron (+2) transport in via permease (no H+) | Fe2+ [periplasm] -> Fe2+ [cytosol] | several | - | WP_036274859.1 | -
Ferroxidase | 4 Fe2+ + 4 H+ + O2 -> 4 Fe3+ + 2 H2O | periplasm | 1.16.3.1 | WP_036273035.1 or WP_062328282.1 | -
Magnesium (+2) transport in via diffusion | Magnesium [periplasm] -> Magnesium [cytosol] | several | - | WP_036272801.1 | -
Magnesium (Mg+2) ABC transporter (ubtake, periplasm) | ATP [cytosol] + H2O [cytosol] + Magnesium [periplasm] -> ADP [cytosol] + H+ [cytosol] + Magnesium [cytosol] + Phosphate [cytosol] | several | 3.6.3.2 | WP_036272750.1 or WP_062329735.1 | -
Molybdate transport via ABC system (periplasm) | ATP [cytosol] + H2O [cytosol] + Molybdate [periplasm] -> ADP [cytosol] + H+ [cytosol] + Molybdate [cytosol] + Phosphate [cytosol] | several | 3.6.3.29 | (WP_036275131.1 and WP_036275132.1 and WP_036275828.1) or (WP_036274665.1 and WP_036274666.1 and WP_036274667.1 and WP_062329233.1) | -
Sodium transport out via proton antiport (cytoplasm to periplasm) | Sodium [cytosol] + H+ [periplasm] -> H+ [cytosol] + Sodium [periplasm] | several | - | WP_036277438.1 | -
Ammonia reversible transport (periplasm) | Ammonium [periplasm] <-> Ammonium [cytosol] | several | - | WP_036272122.1 or WP_062327409.1 (can also be spontaneous) | -
Nitrate transport in via nitrite antiport (periplasm) | Nitrite [cytosol] + Nitrate [periplasm] -> Nitrate [cytosol] + Nitrite [periplasm] | several | - | WP_036278590.1 | -
O2 transport via diffusion (periplasm) | O2 [periplasm] <-> O2 [cytosol] | several | - | none (spontaneous) | -
Phosphate reversible transport via symport (periplasm) | H+ [periplasm] + Phosphate [periplasm] <-> H+ [cytosol] + Phosphate [cytosol] | several | - | WP_036272319.1 | -
Phosphate transport via ABC system (uptake, periplasm) | ATP [cytosol] + H2O [cytosol] + Phosphate [periplasm] -> ADP [cytosol] + H+ [cytosol] + 2 Phosphate [cytosol] | several | 3.6.3.27 | WP_036272620.1 and WP_036272621.1 and WP_062328425.1 and WP_062328428.1 | -
Salmochelin S4 Fe III transport via ABC system periplasm | ATP [cytosol] + H2O [cytosol] + Salmochelin-S4-Fe-III [periplasm] -> ADP [cytosol] + H+ [cytosol] + Phosphate [cytosol] + Salmochelin-S4-Fe-III [cytosol] | several | - | - | -
Salmochelin S4 Fe III reduction Fe III unloading | Reduced riboflavin + 2 Salmochelin-S4-Fe-III -> 2 Fe2+ + 2 H+ + Riboflavin + 2 Salmochelin-S4 | cytosol | - | - | -
Salmochelin S4 transport secretion periplasm | H+ [periplasm] + Salmochelin-S4 [periplasm] -> H+ [cytosol] + Salmochelin-S4 [extracellular space] | several | - | - | -
Sulfate transport via ABC system (periplasm) | ATP [cytosol] + H2O [cytosol] + Sulfate [periplasm] -> ADP [cytosol] + H+ [cytosol] + Phosphate [cytosol] + Sulfate [cytosol] | several | 3.6.3.25 | (WP_036275131.1 and WP_036275132.1 and WP_036275828.1) or (WP_036274665.1 and WP_036274666.1 and WP_036274667.1 and WP_062329233.1) | -
Thiosulfate transport via ABC system (periplasm) | ATP [cytosol] + H2O [cytosol] + Thiosulfate [periplasm] -> ADP [cytosol] + H+ [cytosol] + Phosphate [cytosol] + Thiosulfate [cytosol] | several | 3.6.3.25 | WP_036274665.1 and WP_036274666.1 and WP_036274667.1 and WP_062329233.1 | -
Cadmium (Cd+2) transport out via proton antiport (periplasm) | Cadmium [cytosol] + H+ [periplasm] -> H+ [cytosol] + Cadmium [periplasm] | several | - | WP_036277873.1 | -
Cadmium (+2) transport in via permease (no H+) | Cadmium [periplasm] -> Cadmium [cytosol] | several | - | WP_036274859.1 | -
Cobalt (Co+2) transport out via proton antiport (periplasm) | Co2+ [cytosol] + H+ [periplasm] -> H+ [cytosol] + Co2+ [periplasm] | several | - | WP_036277873.1 | -
Cobalt transport in via permease (no H+) | Co2+ [periplasm] -> Co2+ [cytosol] | several | - | WP_036272801.1 or WP_036274859.1 | -
Potassium ABC transporter (periplasm) | ATP [cytosol] + H2O [cytosol] + Potassium [periplasm] -> ADP [cytosol] + H+ [cytosol] + Potassium [cytosol] + Phosphate [cytosol] | several | 3.6.3.12 | WP_036272254.1 and WP_036272256.1 and WP_062327336.1 | -
Potassium transport out via proton antiport (periplasm) | Potassium [cytosol] + H+ [periplasm] -> H+ [cytosol] + Potassium [periplasm] | several | - | WP_082769099.1 | -
Potassium transport in via proton symport (periplasm) | H+ [periplasm] + Potassium [periplasm] -> H+ [cytosol] + Potassium [cytosol] | several | - | WP_036272957.1 or WP_036273500.1 or (WP_036273500.1 and WP_036274797.1) | -
Manganese (Mn+2) transport out via proton antiport (periplasm) | Mn2+ [cytosol] + H+ [periplasm] -> H+ [cytosol] + Mn2+ [periplasm] | several | - | WP_036277873.1 | -
Manganese transport in via permease (no H+) | Mn2+ [periplasm] -> Mn2+ [cytosol] | several | - | WP_036274859.1 | -
Nickle (Ni+2) transport out via proton antiport (periplasm) | Nickel [cytosol] + H+ [periplasm] -> H+ [cytosol] + Nickel [periplasm] | several | - | WP_036277873.1 | -
Nickel (+2) transport in via permease (no H+) | Nickel [periplasm] -> Nickel [cytosol] | several | - | WP_036272801.1 | -
Zinc (Zn+2) transport out via proton antiport (periplasm) | Zinc [cytosol] + H+ [periplasm] -> H+ [cytosol] + Zinc [periplasm] | several | - | WP_036277873.1 | -
Zinc transport in via permease (no H+) | Zinc [periplasm] -> Zinc [cytosol] | several | - | WP_036274859.1 | -

Genes: WP_036276172.1, WP_062328237.1, WP_036277873.1, WP_036274859.1, WP_036276688.1, WP_036272801.1, WP_036273035.1, WP_062328282.1, WP_036272452.1, WP_036272254.1, WP_036272256.1, WP_062327336.1, WP_036272957.1, WP_036273500.1, WP_036274797.1, WP_082769099.1, WP_036272750.1, WP_062329735.1, WP_036275131.1, WP_036275132.1, WP_036275828.1, WP_036274665.1, WP_036274666.1, WP_036274667.1, WP_062329233.1, WP_036277438.1, WP_036272122.1, WP_062327409.1, WP_036278590.1, WP_036272319.1, WP_036272620.1, WP_036272621.1, WP_062328425.1, WP_062328428.1